Pathway: Penicillin and cephalosporin biosynthesis - Persicimonas caeni
KEGG pathway pcay00311
Organism: Persicimonas caeni (Prokaryotes > Bacteria > Deltaproteobacteria > Persicimonas)
Genes are placed on KEGG's reference pathway by orthology. The organism may not use every step.
Class: Metabolism > Biosynthesis of other secondary metabolites

## Reactions
Isopenicillin N <=> Penicillin N (R04147, EC 5.1.1.17). Catalysed by isopenicillin-N epimerase: FRD00_09290.
Penicillin => 6-Aminopenicillanate. Penicillin + H2O <=> Carboxylate + 6-Aminopenicillanate (R02170, EC 3.5.1.11). Catalysed by penicillin G amidase: FRD00_04375, FRD00_16695, FRD00_25120.
